Galactose metabolism in Hymenochirus curtipes

Class: Carbohydrate metabolism. Proteins placed by automatic annotation (unreviewed entries).

Member: UDP-glucose--hexose-1-phosphate uridylyltransferase (EC 2.7.7.12). Genes: G5E2D7
  alpha-D-galactose 1-phosphate + UDP-alpha-D-glucose = alpha-D-glucose 1-phosphate + UDP-alpha-D-galactose [RHEA:13989]
